Organism: Tarenaya hassleriana
Source: PlantRegMap
Method: promoter motif matches that lie in conserved elements or pass the FunTFBS conservation filter

Targets with a functional binding site (FunTFBS) (340):
LOC104798438, LOC104798451, LOC104798512, LOC104798554, LOC104798555, LOC104798558, LOC104798593, LOC104798647, LOC104798742, LOC104798831, LOC104798953, LOC104798961, LOC104799301, LOC104799376, LOC104799436, LOC104799519, LOC104799548, LOC104799691, LOC104799734, LOC104799735, LOC104800031, LOC104800108, LOC104800128, LOC104800213, LOC104800230,
LOC104800441, LOC104800563, LOC104800798, LOC104800968, LOC104800979, LOC104800981, LOC104801005, LOC104801083, LOC104801085, LOC104801178, LOC104801245, LOC104801409, LOC104801705, LOC104802212, LOC104802261, LOC104802269, LOC104802271, LOC104802292, LOC104802444, LOC104802456, LOC104802464, LOC104802488, LOC104802594, LOC104802639, LOC104802651,
LOC104802670, LOC104802823, LOC104802866, LOC104802945, LOC104802959, LOC104803064, LOC104803098, LOC104803159, LOC104803571, LOC104803607, LOC104803678, LOC104803795, LOC104804234, LOC104804430, LOC104804453, LOC104804455, LOC104804457, LOC104804589, LOC104804713, LOC104804908, LOC104804920, LOC104804938, LOC104805057, LOC104805069, LOC104805093,
LOC104805158, LOC104805159, LOC104805368, LOC104805648, LOC104805794, LOC104805917, LOC104805955, LOC104805984, LOC104806204, LOC104806226, LOC104806296, LOC104806452, LOC104806600, LOC104806815, LOC104806870, LOC104806875, LOC104806877, LOC104807012, LOC104807157, LOC104807233, LOC104807234, LOC104807420, LOC104807459, LOC104807490, LOC104807678,
LOC104807806, LOC104807906, LOC104807971, LOC104808203, LOC104808321, LOC104808395, LOC104808587, LOC104808597, LOC104808679, LOC104808683, LOC104808686, LOC104808728, LOC104809025, LOC104809056, LOC104809061, LOC104809346, LOC104809549, LOC104809612, LOC104809679, LOC104809701, LOC104809967, LOC104810142, LOC104810222, LOC104810298, LOC104810346,
LOC104810439, LOC104810514, LOC104810820, LOC104810821, LOC104810838, LOC104810951, LOC104810973, LOC104811069, LOC104811269, LOC104811287, LOC104811305, LOC104811527, LOC104811540, LOC104811678, LOC104811790, LOC104811850, LOC104811874, LOC104811885, LOC104812070, LOC104812077, LOC104812116, LOC104812225, LOC104812293, LOC104812364, LOC104812366,
LOC104812397, LOC104812416, LOC104812574, LOC104812649, LOC104812711, LOC104812712, LOC104812737, LOC104812740, LOC104812764, LOC104812766, LOC104812820, LOC104812839, LOC104812947, LOC104813029, LOC104813208, LOC104813290, LOC104813311, LOC104813429, LOC104813448, LOC104813491, LOC104813509, LOC104813681, LOC104813790, LOC104813851, LOC104813896,
LOC104814090, LOC104814172, LOC104814268, LOC104814352, LOC104814395, LOC104814397, LOC104814704, LOC104814843, LOC104814857, LOC104814918, LOC104814947, LOC104815109, LOC104815344, LOC104815384, LOC104815405, LOC104815410, LOC104815435, LOC104815607, LOC104815708, LOC104815941, LOC104815942, LOC104815997, LOC104816018, LOC104816038, LOC104816387,
LOC104816441, LOC104816495, LOC104816597, LOC104816710, LOC104817007, LOC104817071, LOC104817251, LOC104817267, LOC104817392, LOC104817444, LOC104817488, LOC104817517, LOC104817518, LOC104817606, LOC104817610, LOC104817825, LOC104817827, LOC104817853, LOC104817933, LOC104818086, LOC104818100, LOC104818120, LOC104818173, LOC104818439, LOC104818505,
LOC104818638, LOC104818648, LOC104818788, LOC104818963, LOC104818964, LOC104819003, LOC104819171, LOC104819266, LOC104819340, LOC104819509, LOC104819549, LOC104819787, LOC104819799, LOC104819835, LOC104819837, LOC104819910, LOC104820155, LOC104820438, LOC104820446, LOC104820512, LOC104820629, LOC104820665, LOC104820811, LOC104820845, LOC104820847,
LOC104820861, LOC104820938, LOC104820979, LOC104821006, LOC104821015, LOC104821249, LOC104821288, LOC104821324, LOC104821350, LOC104821522, LOC104821584, LOC104821614, LOC104821678, LOC104821680, LOC104821967, LOC104822041, LOC104822078, LOC104822080, LOC104822101, LOC104822102, LOC104822216, LOC104822298, LOC104822514, LOC104822517, LOC104822522,
LOC104822595, LOC104822636, LOC104822637, LOC104822689, LOC104822714, LOC104822751, LOC104822781, LOC104822843, LOC104822973, LOC104823209, LOC104823257, LOC104823402, LOC104823449, LOC104823466, LOC104823598, LOC104824096, LOC104824123, LOC104824392, LOC104824499, LOC104824608, LOC104824707, LOC104824709, LOC104824788, LOC104824825, LOC104824871,
LOC104825078, LOC104825141, LOC104825147, LOC104825155, LOC104825196, LOC104825305, LOC104825367, LOC104825614, LOC104825896, LOC104825966, LOC104826015, LOC104826073, LOC104826090, LOC104826156, LOC104826159, LOC104826160, LOC104826209, LOC104826257, LOC104826276, LOC104826447, LOC104826604, LOC104826688, LOC104826902, LOC104826907, LOC104826957,
LOC104826984, LOC104826989, LOC104827077, LOC104827282, LOC104827294, LOC104827390, LOC104827412, LOC104827603, LOC104827684, TRNAG-UCC, TRNAK-CUU, TRNAM-CAU, TRNAN-GUU, TRNAQ-UUG, TRNAS-CGA

Targets with a motif in a conserved element (1276):
LOC104800359, LOC104822310, LOC104820391, LOC104822261, LOC104805949, LOC104799162, LOC104811280, LOC104809459, LOC104824683, LOC104807416, LOC104824894, LOC104804610, LOC104804556, LOC104818220, LOC104812342, LOC104811654, LOC104809912, LOC104816299, LOC104808210, LOC104811708, LOC104823904, LOC104810263, LOC104810197, LOC104804155, LOC104810613,
LOC104801210, LOC104819335, LOC104802119, LOC104809962, LOC104805952, LOC104821987, LOC104824561, LOC104826091, TRNAG-CCC, LOC104819524, LOC104826874, LOC104825997, LOC104809767, LOC104826106, LOC104802393, LOC104817798, LOC104798628, LOC104803610, LOC104810345, LOC104824886, LOC104826923, LOC104820190, LOC104805469, LOC104808209, LOC104818815,
LOC104826245, LOC104800805, LOC104827630, LOC104801239, LOC104819243, LOC104806101, LOC104812349, LOC104808296, LOC104812638, LOC104800818, LOC104824951, LOC104808307, LOC104808023, LOC104815551, LOC104815171, LOC104826869, LOC104820731, LOC104810861, LOC104818400, LOC104802837, LOC104799870, LOC104826298, LOC104810816, LOC104825331, LOC104826293,
LOC104813144, LOC104799313, LOC104819903, LOC104811181, LOC104820901, LOC104818662, TRNAY-GUA, LOC104827476, LOC104827645, LOC104824752, LOC104806583, LOC104819443, LOC104809653, LOC104801213, LOC104827121, LOC104801159, LOC104824375, LOC104823851, LOC104820161, LOC104811718, LOC104827399, LOC104799328, LOC104811833, LOC104823972, LOC104801195,
LOC104825040, LOC104821333, LOC104800110, LOC104814236, LOC104816605, LOC104802251, LOC104806577, LOC104814980, LOC104812886, LOC104820911, LOC104807552, LOC104823122, LOC104807006, TRNAI-UAU, LOC104802130, LOC104816839, LOC104810830, LOC104815457, LOC104808387, LOC104805273, LOC104802394, LOC104807365, LOC104806095, LOC104827598, LOC104801967,
LOC104826729, LOC104825930, LOC104801209, LOC104802307, LOC104812144, LOC104800913, LOC104799847, LOC104822295, LOC104822166, LOC104808725, LOC104818436, LOC104807341, LOC104821313, LOC104799828, LOC104804128, LOC104807713, LOC104824605, LOC104824276, LOC104821152, LOC104804544, LOC104802856, LOC104806482, LOC104813682, LOC104809012, LOC104817715,
LOC104822564, LOC104821906, LOC104810437, LOC104805953, LOC104821933, LOC104823976, LOC104800768, LOC104803072, LOC104805974, LOC104804817, LOC104811207, LOC104823447, LOC104801534, LOC104826390, LOC104819582, LOC104802348, LOC104818683, LOC104801910, LOC104805815, LOC104814781, LOC104807133, LOC104818820, LOC104802709, LOC104814572, LOC104804820,
LOC104801168, LOC104826589, LOC104804538, LOC104817531, LOC104822899, LOC104811518, LOC104814059, LOC104807509, LOC104826358, LOC104802077, LOC104803260, LOC104817830, LOC104812143, LOC104798388, LOC104812807, LOC104819803, LOC104809076, LOC104825342, LOC104817497, LOC104813703, LOC104805739, LOC104825740, LOC104811620, LOC104802753, LOC104814913,
LOC104798828, LOC104811703, LOC104807711, LOC104801254, LOC104822432, LOC104825420, LOC104801976, LOC104809318, LOC104824684, LOC104800992, LOC104820773, LOC104806267, LOC104803866, LOC104820573, LOC104819439, LOC104803037, LOC104825301, LOC104808354, LOC104800663, LOC104809821, LOC104819691, LOC104826945, LOC104809412, LOC104825550, LOC104811064,
LOC104824318, LOC104815513, LOC104803504, LOC104811787, LOC104815770, LOC104824436, LOC104812396, LOC104820621, LOC104810524, LOC104801954, LOC104822411, LOC104801888, LOC104820496, LOC104820145, LOC104815872, LOC104816548, LOC104823292, LOC104801150, LOC104808117, LOC104811627, LOC104810028, LOC104826985, LOC104798553, LOC104824465, LOC104808029,
LOC104800328, LOC104810742, LOC104810775, LOC104811867, LOC104816574, LOC104806062, LOC104802771, LOC104811875, LOC104824406, LOC104820298, LOC104814783, LOC104808116, LOC104803762, LOC104803844, LOC104825932, LOC104814837, LOC104826781, LOC104799424, LOC104825138, LOC104807968, LOC104816036, LOC104816195, LOC104826990, LOC104820270, LOC104805557,
LOC104821082, LOC104804936, LOC104815510, LOC104825961, LOC104811925, LOC104827288, LOC104814820, LOC104801766, LOC104802831, LOC104810738, LOC104821343, LOC104803708, LOC104808048, LOC104818640, LOC104810259, LOC104812510, LOC104819590, LOC104813735, LOC104821434, LOC104821349, LOC104826038, LOC104820947, LOC104804379, LOC104805111, LOC104827432,
LOC104810329, LOC104826504, LOC104817435, LOC104825382, LOC104802330, LOC104800118, LOC104827741, LOC104812126, LOC104821362, LOC104800843, LOC104807553, LOC104812644, LOC104820703, LOC104818186, LOC104823215, LOC104807807, TRNAF-GAA, LOC104816803, LOC104818392, LOC104817395, LOC104820775, LOC104823284, LOC104800356, LOC104820862, LOC104825742,
LOC104805177, LOC104807850, LOC104804372, TRNAG-GCC, LOC104827336, TRNAL-CAA, LOC104826986, LOC104816541, LOC104806999, LOC104811267, LOC104801748, LOC104814785, LOC104808457, LOC104798572, LOC104809236, LOC104804582, LOC104809944, LOC104814958, TRNAI-AAU, LOC104803975, LOC104803093, LOC104816649, LOC104804261, LOC104818453, LOC104813678,
LOC104814067, LOC104819365, LOC104808428, LOC104813701, LOC104821345, LOC104813432, LOC104800034, LOC104799381, LOC104815796, LOC104809304, LOC104808147, LOC104808724, LOC104820013, LOC104824946, LOC104826329, LOC104827698, LOC104815257, LOC104799782, LOC104802487, LOC104804140, LOC104801617, LOC104805082, LOC104810134, LOC104827184, LOC104806727,
LOC104820601, LOC104821203, LOC104813340, LOC104815062, LOC104813525, LOC104815351, LOC104798675, LOC104815870, LOC104817195, LOC104818455, LOC104813550, LOC104800097, LOC104809518, LOC104814531, LOC104813089, LOC104813512, LOC104826096, LOC104814204, LOC104822442, LOC104801290, LOC104822005, LOC104820506, LOC104820926, LOC104818108, LOC104818356,
LOC104818354, LOC104813669, LOC104819064, LOC104804689, LOC104809940, LOC104801390, LOC104801892, LOC104803935, LOC104811687, LOC104812255, LOC104813426, LOC104821725, LOC104803863, LOC104807300, LOC104819930, LOC104817239, LOC104812875, LOC104823435, LOC104798864, TRNAD-GUC, LOC104817767, LOC104814398, LOC104815470, LOC104823695, LOC104821311,
LOC104814138, LOC104826179, LOC104815768, LOC104806738, LOC104824995, LOC104799035, LOC104819518, LOC104825394, LOC104811977, LOC104826204, LOC104799787, LOC104802927, LOC104805873, LOC104807342, LOC104814456, LOC104807397, LOC104817273, LOC104815439, LOC104798416, LOC104805200, LOC104808815, LOC104802169, LOC104825067, LOC104798387, LOC104799736,
LOC104804500, LOC104807274, LOC104826936, LOC104800486, LOC104798960, LOC104805179, LOC104826592, LOC104826981, LOC104825624, LOC104815072, LOC104821595, LOC104826918, LOC104800677, LOC104801622, LOC104814226, LOC104812278, LOC104800260, LOC104811047, LOC104818370, LOC104801647, LOC104818055, LOC104804258, LOC104823197, LOC104807489, LOC104821312,
LOC104799218, LOC104812752, LOC104804585, LOC104799003, LOC104802967, LOC104799465, LOC104817927, LOC104824355, LOC104814862, LOC104813996, LOC104821148, LOC104809571, LOC104812409, LOC104819800, LOC104810365, LOC104814861, LOC104803629, LOC104801488, LOC104799393, LOC104802963, LOC104820297, LOC104824787, LOC104822725, LOC104807064, TRNAS-AGA,
LOC104809705, LOC104812489, LOC104809758, LOC104827422, LOC104810557, LOC104802973, LOC104798945, LOC104798938, LOC104803864, LOC104810690, LOC104799731, LOC104802972, LOC104814744, LOC104827401, LOC104808569, LOC104820978, LOC104820951, LOC104804033, LOC104809791, LOC104811613, LOC104804156, LOC104827651, LOC104808840, LOC104814841, LOC104811866,
LOC104809526, LOC104820581, LOC104800620, LOC104814518, LOC104804557, LOC104815198, LOC104798400, LOC104803140, LOC104820387, LOC104813385, LOC104800185, LOC104803876, LOC104800098, LOC104820309, LOC104818703, LOC104811605, LOC104827016, LOC104823222, LOC104809006, LOC104820652, LOC104826003, LOC104820108, LOC104801800, LOC104817762, LOC104801394,
LOC104818487, LOC104814709, LOC104824757, LOC104820015, LOC104809977, LOC104808932, LOC104810376, LOC104815696, LOC104808127, LOC104814816, LOC104801575, LOC104816161, LOC104821177, LOC104812100, LOC104808091, LOC104807491, LOC104812038, LOC104807128, LOC104801284, LOC104826728, LOC104814394, LOC104810571, LOC104800914, LOC104803576, LOC104823151,
LOC104806748, LOC104807396, LOC104818764, LOC104803872, LOC104823265, LOC104799167, LOC104824230, LOC104821663, LOC104802684, LOC104814374, LOC104817526, LOC104821134, LOC104827545, LOC104812080, LOC104808226, LOC104809978, LOC104804819, LOC104814509, LOC104801450, LOC104802372, LOC104812856, LOC104816332, LOC104811532, LOC104823077, LOC104827577,
LOC104812365, LOC104818376, LOC104801977, LOC104803061, LOC104808929, LOC104809305, LOC104805083, LOC104822607, LOC104809959, LOC104813542, LOC104814455, LOC104817188, LOC104820291, LOC104808384, LOC104811802, LOC104800364, LOC104818226, LOC104811644, LOC104813263, LOC104814494, LOC104798974, LOC104821561, LOC104816192, LOC104818284, LOC104803837,
LOC104801138, LOC104826295, LOC104825037, LOC104799616, LOC104801942, LOC104818437, LOC104800536, LOC104804583, LOC104824738, LOC104805534, LOC104805579, LOC104803214, LOC104807526, LOC104826752, LOC104808362, LOC104819757, LOC104817180, LOC104815126, LOC104809843, LOC104802422, LOC104813431, LOC104808881, LOC104816217, LOC104811087, LOC104809909,
LOC104799672, LOC104805319, LOC104820965, LOC104824486, LOC104809326, LOC104800207, LOC104799324, LOC104811792, LOC104809370, LOC104818851, LOC104806454, LOC104818564, LOC104808722, LOC104817545, LOC104798886, LOC104800346, LOC104815871, LOC104812094, LOC104809169, LOC104812129, LOC104799080, LOC104822074, LOC104800089, LOC104825042, LOC104802595,
LOC104800908, LOC104810322, LOC104799697, LOC104804218, LOC104815959, LOC104814926, LOC104801237, LOC104806909, LOC104818460, LOC104813794, LOC104800342, LOC104810535, LOC104824418, LOC104816261, LOC104799591, LOC104805555, LOC104805203, LOC104823219, LOC104823038, LOC104809825, LOC104814475, LOC104817433, LOC104811808, LOC104826738, LOC104825894,
LOC104801673, LOC104806161, LOC104814668, LOC104808350, LOC104798467, LOC104805519, LOC104802367, LOC104804257, LOC104803026, LOC104822473, LOC104812085, LOC104820110, LOC104810169, LOC104807306, LOC104820150, LOC104809401, LOC104798432, LOC104816315, LOC104800423, LOC104807433, LOC104825083, LOC104814450, LOC104826004, LOC104813480, LOC104807596,
LOC104823893, LOC104816106, LOC104813619, LOC104814295, LOC104825535, LOC104803743, LOC104822891, TRNAV-AAC, LOC104810181, LOC104808095, LOC104813412, LOC104802529, LOC104818700, LOC104822767, LOC104825772, LOC104816385, LOC104822233, LOC104826596, LOC104816409, LOC104820500, LOC104804433, LOC104811599, LOC104811920, LOC104817254, LOC104804365,
LOC104813679, LOC104822313, LOC104803200, LOC104807700, LOC104824827, LOC104822424, LOC104810810, LOC104810692, LOC104812399, LOC104808764, LOC104824564, LOC104801674, LOC104807235, LOC104816995, LOC104826600, LOC104818196, LOC104811434, LOC104805045, LOC104808936, LOC104811481, LOC104824384, LOC104824214, LOC104814496, LOC104798611, LOC104804348,
LOC104825575, LOC104806710, LOC104807330, LOC104825644, LOC104804584, LOC104824234, LOC104813977, LOC104810493, LOC104820201, LOC104812765, LOC104798522, LOC104817906, LOC104816203, LOC104815981, LOC104798625, LOC104825729, LOC104809823, LOC104813998, LOC104810080, LOC104813116, LOC104803965, LOC104827036, LOC104822400, LOC104802172, LOC104802607,
LOC104827223, LOC104807576, LOC104813438, TRNAW-CCA, LOC104823974, TRNAS-GCU, LOC104823245, LOC104817209, LOC104807882, LOC104802132, LOC104802696, LOC104805206, LOC104799380, LOC104806697, LOC104803826, LOC104826946, LOC104800170, LOC104815752, LOC104810464, LOC104800503, LOC104824175, LOC104804050, LOC104827347, LOC104824599, LOC104826761,
LOC104798781, LOC104810083, LOC104819712, LOC104808244, LOC104818243, LOC104810284, LOC104811755, LOC104809357, LOC104805058, LOC104820012, LOC104803272, LOC104807164, LOC104808262, LOC104823854, LOC104805293, LOC104805951, LOC104813410, LOC104803330, LOC104815580, LOC104802232, LOC104827169, LOC104809308, LOC104816288, LOC104803044, LOC104803436,
LOC104811757, LOC104807928, LOC104811642, LOC104824545, LOC104820844, LOC104805347, LOC104807591, LOC104825571, LOC104822079, LOC104813121, LOC104816996, LOC104823063, LOC104808828, LOC104825174, LOC104825579, LOC104803631, LOC104805277, LOC104816674, LOC104808092, LOC104800427, LOC104826071, LOC104826663, LOC104821990, LOC104812691, LOC104798373,
LOC104826459, LOC104823621, LOC104821326, LOC104811600, LOC104824273, LOC104809072, LOC104826597, LOC104801179, LOC104799322, LOC104809418, LOC104799848, TRNAE-CUC, LOC104819217, LOC104811804, LOC104812410, LOC104815321, LOC104810926, LOC104800214, LOC104819304, LOC104821699, LOC104803080, LOC104824948, LOC104810508, LOC104804515, LOC104801975,
LOC104803166, LOC104810572, LOC104805698, LOC104827164, LOC104807930, LOC104802347, LOC104804092, LOC104823196, LOC104825863, LOC104826294, LOC104825939, LOC104798540, LOC104810078, LOC104805050, LOC104818797, LOC104809190, LOC104823944, LOC104819643, LOC104809173, LOC104817727, LOC104799540, LOC104827358, LOC104814860, LOC104801318, LOC104827123,
LOC104807501, LOC104808192, LOC104812681, LOC104824401, TRNAP-AGG, LOC104813321, LOC104818246, LOC104827059, LOC104826751, LOC104802376, LOC104819874, LOC104807599, LOC104803522, LOC104804795, LOC104805276, LOC104805122, LOC104804811, LOC104801623, LOC104806509, LOC104799312, LOC104815437, LOC104801212, LOC104816257, LOC104799462, TRNAL-UAA,
LOC104810587, LOC104814599, LOC104803103, LOC104818837, LOC104807136, LOC104810388, LOC104806948, LOC104821777, LOC104805320, LOC104806749, LOC104813386, LOC104806447, LOC104809661, LOC104806235, LOC104825773, LOC104814557, LOC104818422, LOC104808059, LOC104800446, LOC104826851, LOC104800343, LOC104823905, LOC104821799, LOC104816077, LOC104812814,
LOC104806032, LOC104816551, TRNAT-AGU, LOC104803216, LOC104812919, LOC104813969, LOC104808134, LOC104825133, LOC104822659, LOC104804821, LOC104817203, LOC104803512, LOC104810958, LOC104810436, LOC104801266, LOC104806421, LOC104798563, LOC104816378, LOC104813141, LOC104826426, LOC104813677, LOC104813728, LOC104805470, LOC104826309, LOC104801573,
LOC104823047, LOC104812245, LOC104804388, LOC104812753, LOC104821111, LOC104802995, LOC104809176, LOC104801019, LOC104827105, LOC104814006, LOC104826066, LOC104814532, LOC104826627, LOC104804405, LOC104802506, LOC104816660, LOC104807261, LOC104819875, LOC104811451, LOC104819049, LOC104812616, LOC104822297, LOC104820990, LOC104812640, LOC104820134,
LOC104819641, LOC104821558, LOC104804079, LOC104800558, LOC104801522, LOC104800195, LOC104825529, LOC104819179, LOC104825110, LOC104809985, LOC104819024, LOC104809871, LOC104823842, LOC104818678, LOC104820269, LOC104801943, LOC104802482, LOC104816395, LOC104802083, LOC104822523, LOC104821744, LOC104806538, LOC104814952, TRNAS-UGA, LOC104825031,
LOC104801685, LOC104817449, LOC104804594, LOC104822804, LOC104820746, LOC104823242, LOC104811580, TRNAT-CGU, LOC104811759, LOC104802806, LOC104812713, LOC104806806, LOC104801664, LOC104808490, LOC104811838, LOC104799766, LOC104812351, LOC104814044, LOC104806115, LOC104818637, LOC104825662, LOC104808137, LOC104801252, LOC104801201, LOC104819302,
LOC104798560, LOC104805275, LOC104803223, LOC104817462, LOC104805282, LOC104808802, LOC104807820, LOC104807547, LOC104819843, LOC104807241, LOC104811985, LOC104825060, LOC104805710, LOC104806669, LOC104825293, LOC104820615, LOC104807030, LOC104826955, LOC104820399, LOC104799737, LOC104810529, LOC104806281, LOC104813574, LOC104819155, LOC104827465,
LOC104819574, LOC104819858, LOC104817108, LOC104824451, LOC104800526, LOC104804794, LOC104806788, LOC104818323, LOC104804764, LOC104819686, LOC104819387, LOC104806805, LOC104814440, LOC104819168, LOC104810403, LOC104819665, LOC104814472, LOC104808522, LOC104798688, LOC104826895, LOC104804536, LOC104820346, LOC104804081, LOC104809471, LOC104826876,
LOC104827544, LOC104827179, LOC104814610, LOC104817235, LOC104821821, LOC104798726, LOC104813291, LOC104822493, LOC104820660, LOC104812907, LOC104807683, LOC104799608, LOC104808256, LOC104816386, LOC104799189, LOC104821013, LOC104822728, LOC104798690, LOC104800996, LOC104821175, LOC104809859, LOC104814902, LOC104818041, LOC104819346, LOC104815112,
LOC104810187, LOC104809505, LOC104801571, LOC104827011, LOC104808152, LOC104810925, LOC104823182, LOC104816380, TRNAC-GCA, LOC104822827, LOC104827583, LOC104805345, LOC104813901, LOC104801339, LOC104817595, LOC104801732, LOC104807881, LOC104819642, LOC104806751, LOC104809433, LOC104817630, LOC104810155, LOC104823404, LOC104816181, LOC104807940,
LOC104798668, LOC104805711, LOC104816673, LOC104816292, LOC104812006, LOC104825805, LOC104802501, LOC104822169, LOC104825915, LOC104798576, LOC104807057, LOC104807348, LOC104815710, LOC104825325, LOC104824715, LOC104811465, LOC104817781, LOC104816666, LOC104824755, LOC104814247, LOC104812059, LOC104805981, LOC104824606, LOC104815960, LOC104817472,
LOC104823150, LOC104813826, LOC104803090, LOC104808357, LOC104819440, LOC104812200, LOC104813198, LOC104799510, LOC104798489, LOC104813076, LOC104804650, LOC104804875, LOC104823230, LOC104808560, LOC104820281, LOC104819519, LOC104803861, LOC104812233, LOC104826593, LOC104812459, LOC104806288, LOC104807519, LOC104817143, LOC104803057, LOC104820402,
LOC104805049, LOC104799902, LOC104825115, LOC104822124, LOC104798752, LOC104827124, LOC104822614, LOC104822787, LOC104826013, LOC104804950, LOC104818492, LOC104804696, LOC104811851, LOC104809973, LOC104808878, LOC104819620, LOC104802761, LOC104811825, LOC104817263, LOC104808097, LOC104825109, LOC104813444, LOC104817316, LOC104810955, LOC104807926,
LOC104804352, LOC104814350, LOC104808691, LOC104803841, LOC104816653, LOC104807819, LOC104804554, LOC104811320, LOC104801288, LOC104800742, LOC104801458, LOC104805059, LOC104817237, LOC104825158, LOC104812141, LOC104824159, LOC104826226, LOC104821952, LOC104805983, LOC104827451, LOC104820649, LOC104820878, LOC104824471, LOC104821325, LOC104811692,
LOC104803068

Regulon: LOC104821487 targets
Product: protein LATERAL ORGAN BOUNDARIES
